D-myo-inositol-5-phosphate metabolism

Organism: Oryza rufipogon
Source: OrufipogonCyc enzyme list, placed on PMN pathways by enzyme name (computationally predicted pathway/genome database)

Identifier: PWY-6367
Pathway class: Cyclitol Biosynthesis; Phospholipid Biosynthesis
Linked pathways: 1-phosphatidyl-1D-myo-inositol 3,5-bisphosphate -> 3-phosphoinositide biosynthesis; D-myo-inositol (1,4,5)-trisphosphate -> D-myo-inositol (1,4,5)-trisphosphate degradation -> D-myo-inositol (1,3,4)-trisphosphate biosynthesis
Evidence in the reference record: experimental
References: PMID 18774718

Summary (from the reference record of this pathway):
General Background myo-Inositol-containing phospholipids play an important role in the control of cellular functions within eukaryotic cells, being part of the intracellular signal transductions pathways from various regulators, including hormones, neurotransmitters, growth factors, and serum [PMID 164246]. When these regulators interact with their receptors in cell membranes, they induce the hydrolysis of certain phosphoinositides to produce second messenger molecules. phosphatidylinositol 5-phosphate was discovered in 1997 in mammalian fibroblasts as a source for phosphatidylinositol 4,5-bisphosphate [PMID 9367159], and is still considered the least-characterized member of the phosphoinositol family. It is believed to play a role as a regulator of membrane trafficking [PMID 18774718]. The best established pathway for the synthesis of phosphatidylinositol 5-phosphate is the dephosphorylation of 1-phosphatidyl-1D-myo-inositol 3,5-bisphosphate, catalyzed by a number of myotubularin-related phosphatases, such as MTMR3 [PMID 11676921] and MTMR14 [PMID 17008356]. Another source for the compound is the removal of the 4-phosphate group from a 1-phosphatidyl-1D-myo-inositol 4,5-bisphosphate by either of two dedicated phsphatases, encoded by TMEM55A and TMEM55B [PMID 16365287]. It has been shown that phosphatidylinositol 5-phosphate is phosphorylated to a 1-phosphatidyl-1D-myo-inositol 4,5-bisphosphate by phosphatidylinositol-5-phosphate 4-kinase, encoded by PIP4K2A [PMID 9367159]. However, the concentration of phosphatidylinositol 5-phosphate in the cell is very low (about 2% of phosphatidylinositol 4-phosphate), and thus it is unlikely that its main role is as a source of a 1-phosphatidyl-1D-myo-inositol 4,5-bisphosphate biosynthesis. However, the exact role of this compound in the cell is still unknown.

Steps:
1. a 1-phosphatidyl-1D-myo-inositol 4,5-bisphosphate + H2O => a 1-phosphatidyl-1D-myo-inositol 5-phosphate + phosphate (EC 3.1.3.78; RXN-9779)
   no enzyme is linked to this step in the database
   follows step 3
2. 1-phosphatidyl-1D-myo-inositol 3,5-bisphosphate + H2O => a 1-phosphatidyl-1D-myo-inositol 5-phosphate + phosphate (EC 3.1.3.95; RXN-10958)
   enzyme: phosphatidylinositol-3,5-bisphosphate 3-phosphatase, encoded by ORUFI08G25820
3. a 1-phosphatidyl-1D-myo-inositol 5-phosphate + ATP => a 1-phosphatidyl-1D-myo-inositol 4,5-bisphosphate + ADP + H+ (EC 2.7.1.149; 2.7.1.149-RXN)
   no enzyme is linked to this step in the database
   follows step 1
4. a 1-phosphatidyl-1D-myo-inositol 4,5-bisphosphate + H2O => a 1,2-diacyl-sn-glycerol + D-myo-inositol (1,4,5)-trisphosphate + H+ (EC 3.1.4.11; 3.1.4.11-RXN)
   enzyme: 1-phosphatidylinositol-4,5-bisphosphate phosphodiesterase, encoded by ORUFI11G21550, ORUFI12G17600, ORUFI12G18830, ORUFI05G02020, ORUFI03G14110, ORUFI07G28330

Genes (7): ORUFI08G25820, ORUFI11G21550, ORUFI12G17600, ORUFI12G18830, ORUFI05G02020, ORUFI03G14110, ORUFI07G28330
